Hydrogen sulfide biosynthesis in Notoacmeibacter ruber

Class: Sulfur metabolism. Proteins placed by automatic annotation (unreviewed entries).

Sub-pathway: sulfite from sulfate
Step 1 of 3: sulfate adenylyltransferase (EC 2.7.7.4). Genes: cysD (D8780_03145, A0A3L7JFW2)
  sulfate + ATP + H(+) = adenosine 5'-phosphosulfate + diphosphate [RHEA:18133]
Step 1 of 3: sulfate adenylyltransferase (EC 2.7.7.4); adenylyl-sulfate kinase (EC 2.7.1.25). Genes: cysN (D8780_03150, A0A3L7J9J2)
  sulfate + ATP + H(+) = adenosine 5'-phosphosulfate + diphosphate [RHEA:18133]
  adenosine 5'-phosphosulfate + ATP = 3'-phosphoadenylyl sulfate + ADP + H(+) [RHEA:24152]
